Pathway: Pinene, camphor and geraniol degradation - Xanthomonas citri subsp. citri 306
KEGG pathway xac00907
Organism: Xanthomonas citri subsp. citri 306 (Prokaryotes > Bacteria > other Gammaproteobacteria > Xanthomonas)
Derived from the reference map by orthology, which does not show that the pathway is active here.
Class: Metabolism > Metabolism of terpenoids and polyketides

## Reactions
* 3-Hydroxy-3-(4-methylpent-3-en-1-yl)glutaryl-CoA => 7-Methyl-3-oxo-6-octenoyl-CoA. 3-Hydroxy-3-(4-methylpent-3-en-1-yl)glutaryl-CoA <=> 7-Methyl-3-oxo-6-octenoyl-CoA + Acetate (R08090, EC 4.1.3.4). Catalysed by hydroxymethylglutaryl-CoA lyase: mvaB (XAC1851).
* 7-Methyl-3-oxo-6-octenoyl-CoA => 5-Methylhex-4-enoyl-CoA. 7-Methyl-3-oxo-6-octenoyl-CoA + CoA <=> 5-Methylhex-4-enoyl-CoA + Acetyl-CoA (R08091, EC 2.3.1.16). Catalysed by acetyl-CoA acyltransferase: fadA (XAC2012).
* (2E)-5-Methylhexa-2,4-dienoyl-CoA => 3-Hydroxy-5-methylhex-4-enoyl-CoA. (2E)-5-Methylhexa-2,4-dienoyl-CoA + H2O <=> 3-Hydroxy-5-methylhex-4-enoyl-CoA (R08093, EC 4.2.1.17). Catalysed by 3-hydroxyacyl-CoA dehydrogenase / enoyl-CoA hydratase / 3-hydroxybutyryl-CoA epimerase: fadB (XAC1318).
* 3-Hydroxy-5-methylhex-4-enoyl-CoA => 5-Methyl-3-oxo-4-hexenoyl-CoA. 3-Hydroxy-5-methylhex-4-enoyl-CoA + NAD+ <=> 5-Methyl-3-oxo-4-hexenoyl-CoA + NADH + H+ (R08094, EC 1.1.1.35). Catalysed by 3-hydroxyacyl-CoA dehydrogenase / enoyl-CoA hydratase / 3-hydroxybutyryl-CoA epimerase: fadB.
* 5-Methyl-3-oxo-4-hexenoyl-CoA => 3-Methylcrotonyl-CoA. 5-Methyl-3-oxo-4-hexenoyl-CoA + CoA <=> 3-Methylcrotonyl-CoA + Acetyl-CoA (R08095, EC 2.3.1.16). Catalysed by acetyl-CoA acyltransferase: fadA.
* cis-2-Methyl-5-isopropylhexa-2,5-dienoyl-CoA => 3-Hydroxy-2,6-dimethyl-5-methylene-heptanoyl-CoA. cis-2-Methyl-5-isopropylhexa-2,5-dienoyl-CoA + H2O <=> 3-Hydroxy-2,6-dimethyl-5-methylene-heptanoyl-CoA (R06411, EC 4.2.1.17). Catalysed by 3-hydroxyacyl-CoA dehydrogenase / enoyl-CoA hydratase / 3-hydroxybutyryl-CoA epimerase: fadB.
* trans-2-Methyl-5-isopropylhexa-2,5-dienoyl-CoA => 3-Hydroxy-2,6-dimethyl-5-methylene-heptanoyl-CoA. trans-2-Methyl-5-isopropylhexa-2,5-dienoyl-CoA + H2O <=> 3-Hydroxy-2,6-dimethyl-5-methylene-heptanoyl-CoA (R06412, EC 4.2.1.17). Catalysed by 3-hydroxyacyl-CoA dehydrogenase / enoyl-CoA hydratase / 3-hydroxybutyryl-CoA epimerase: fadB.
* Links (R)-(+)-Citronellal and Citronellate. (R)-(+)-Citronellal + NAD+ + H2O <=> Citronellate + NADH + H+ (R08087, EC 1.2.1.-). Catalysed by citronellol/citronellal dehydrogenase: XAC3431.
* Links (S)-(-)-Citronellal and Citronellate. (S)-(-)-Citronellal + NAD+ + H2O <=> Citronellate + NADH + H+ (R08096, EC 1.2.1.-). Catalysed by citronellol/citronellal dehydrogenase: XAC3431.
* Links beta-Citronellol and (R)-(+)-Citronellal. beta-Citronellol + NAD+ <=> (R)-(+)-Citronellal + NADH + H+ (R10125, EC 1.1.1.-). Catalysed by citronellol/citronellal dehydrogenase: XAC3431.
* Links (-)-Citronellol and (S)-(-)-Citronellal. (-)-Citronellol + NAD+ <=> (S)-(-)-Citronellal + NADH + H+ (R10126, EC 1.1.1.-). Catalysed by citronellol/citronellal dehydrogenase: XAC3431.
